# Redox homeostasis > ascorbate-based redox regulation > ascorbate metabolism > L-galactose biosynthesis pathway > GDP-D-mannose pyrophosphorylase (VTC1)

Organism: Miscanthus sinensis
Source: MapMan bin assignment (PLAZA 5.0)

Genes assigned to this bin (2):
- Misin02G413700
- Misin06G322600

Identifier: 10.5.6.1.3
Parent bin: Redox homeostasis > ascorbate-based redox regulation > ascorbate metabolism > L-galactose biosynthesis pathway
